Lipoprotein biosynthesis (signal peptide cleavage) in Actinocatenispora comari

Class: Protein modification. Proteins placed by automatic annotation (unreviewed entries).

Other members. Genes: lspA (NUM_20970, A0A8J4EKG2)
